# Purine metabolism - Dyella jiangningensis
KEGG pathway dji00230
Organism: Dyella jiangningensis (Prokaryotes > Bacteria > other Gammaproteobacteria > Dyella)
The steps and any description are KEGG's general ones. This genome's genes are matched to them by orthology.
Class: Metabolism > Nucleotide metabolism

[De novo purine biosynthesis, PRPP + glutamine => IMP (module M00048, complete in this genome)]
(1) 5-Phospho-alpha-D-ribose 1-diphosphate + L-Glutamine => 5-Phosphoribosylamine. 5-Phosphoribosylamine + Diphosphate + L-Glutamate <=> L-Glutamine + 5-Phospho-alpha-D-ribose 1-diphosphate + H2O (R01072, EC 2.4.2.14). Catalysed by amidophosphoribosyltransferase: CH75_11490.
(2) 5-Phosphoribosylamine => 5'-Phosphoribosylglycinamide. ATP + 5-Phosphoribosylamine + Glycine <=> ADP + Orthophosphate + 5'-Phosphoribosylglycinamide (R04144, EC 6.3.4.13). Catalysed by phosphoribosylamine---glycine ligase: CH75_19535.
(3) 5'-Phosphoribosylglycinamide => 5'-Phosphoribosyl-N-formylglycinamide. 10-Formyltetrahydrofolate + 5'-Phosphoribosylglycinamide <=> Tetrahydrofolate + 5'-Phosphoribosyl-N-formylglycinamide (R04325, EC 2.1.2.2). Catalysed by phosphoribosylglycinamide formyltransferase 1: CH75_15515. Alternatively: Formate + ATP + 5'-Phosphoribosylglycinamide <=> ADP + Orthophosphate + 5'-Phosphoribosyl-N-formylglycinamide (R06974, EC 6.3.1.21). Catalysed by phosphoribosylglycinamide formyltransferase 2: CH75_13270.
(4) 5'-Phosphoribosyl-N-formylglycinamide => 2-(Formamido)-N1-(5'-phosphoribosyl)acetamidine. ATP + 5'-Phosphoribosyl-N-formylglycinamide + L-Glutamine + H2O <=> ADP + Orthophosphate + 2-(Formamido)-N1-(5'-phosphoribosyl)acetamidine + L-Glutamate (R04463, EC 6.3.5.3). Catalysed by phosphoribosylformylglycinamidine synthase: CH75_24590, CH75_01510.
(5) 2-(Formamido)-N1-(5'-phosphoribosyl)acetamidine => Aminoimidazole ribotide. ATP + 2-(Formamido)-N1-(5'-phosphoribosyl)acetamidine <=> ADP + Orthophosphate + Aminoimidazole ribotide (R04208, EC 6.3.3.1). Catalysed by phosphoribosylformylglycinamidine cyclo-ligase: CH75_15510.
(6) Aminoimidazole ribotide => 5-Carboxyamino-1-(5-phospho-D-ribosyl)imidazole. ATP + Aminoimidazole ribotide + HCO3- <=> ADP + Orthophosphate + 5-Carboxyamino-1-(5-phospho-D-ribosyl)imidazole (R07404, EC 6.3.4.18). Catalysed by 5-(carboxyamino)imidazole ribonucleotide synthase: CH75_02540.
(7) 5-Carboxyamino-1-(5-phospho-D-ribosyl)imidazole <=> 1-(5-Phospho-D-ribosyl)-5-amino-4-imidazolecarboxylate (R07405, EC 5.4.99.18). Catalysed by 5-(carboxyamino)imidazole ribonucleotide mutase: CH75_02535.
(8) 1-(5-Phospho-D-ribosyl)-5-amino-4-imidazolecarboxylate <=> 1-(5'-Phosphoribosyl)-5-amino-4-(N-succinocarboxamide)-imidazole. ATP + 1-(5-Phospho-D-ribosyl)-5-amino-4-imidazolecarboxylate + L-Aspartate <=> ADP + Orthophosphate + 1-(5'-Phosphoribosyl)-5-amino-4-(N-succinocarboxamide)-imidazole (R04591, EC 6.3.2.6). Catalysed by phosphoribosylaminoimidazole-succinocarboxamide synthase: CH75_22750.
(9) 1-(5'-Phosphoribosyl)-5-amino-4-(N-succinocarboxamide)-imidazole <=> 1-(5'-Phosphoribosyl)-5-amino-4-imidazolecarboxamide. 1-(5'-Phosphoribosyl)-5-amino-4-(N-succinocarboxamide)-imidazole <=> Fumarate + 1-(5'-Phosphoribosyl)-5-amino-4-imidazolecarboxamide (R04559, EC 4.3.2.2). Catalysed by adenylosuccinate lyase: CH75_05615.
(10) 1-(5'-Phosphoribosyl)-5-amino-4-imidazolecarboxamide => 1-(5'-Phosphoribosyl)-5-formamido-4-imidazolecarboxamide. 10-Formyltetrahydrofolate + 1-(5'-Phosphoribosyl)-5-amino-4-imidazolecarboxamide <=> Tetrahydrofolate + 1-(5'-Phosphoribosyl)-5-formamido-4-imidazolecarboxamide (R04560, EC 2.1.2.3). Catalysed by phosphoribosylaminoimidazolecarboxamide formyltransferase / IMP cyclohydrolase: purH (CH75_22295).
(11) 1-(5'-Phosphoribosyl)-5-formamido-4-imidazolecarboxamide <=> IMP. IMP + H2O <=> 1-(5'-Phosphoribosyl)-5-formamido-4-imidazolecarboxamide (R01127, EC 3.5.4.10). Catalysed by phosphoribosylaminoimidazolecarboxamide formyltransferase / IMP cyclohydrolase: purH.

[Guanine ribonucleotide biosynthesis, IMP => GDP,GTP (module M00050, complete in this genome)]
(1) IMP => Xanthosine 5'-phosphate. IMP + NAD+ + H2O <=> Xanthosine 5'-phosphate + NADH + H+ (R01130, EC 1.1.1.205). Catalysed by IMP dehydrogenase: CH75_07435.
(2) Xanthosine 5'-phosphate => GMP. ATP + Xanthosine 5'-phosphate + Ammonia <=> AMP + Diphosphate + GMP (R01230, EC 6.3.5.2). Catalysed by GMP synthase (glutamine-hydrolysing): CH75_20910, guaA (CH75_07440). Alternatively: ATP + Xanthosine 5'-phosphate + L-Glutamine + H2O <=> AMP + Diphosphate + GMP + L-Glutamate (R01231, EC 6.3.5.2). Catalysed by GMP synthase (glutamine-hydrolysing): CH75_20910, guaA.
(3) GMP <=> GDP. ATP + GMP <=> ADP + GDP (R00332, EC 2.7.4.8). Catalysed by guanylate kinase: CH75_00080, CH75_23165.
(4) GDP <=> GTP. ATP + GDP <=> ADP + GTP (R00330, EC 2.7.4.6). Catalysed by nucleoside-diphosphate kinase: CH75_07385.

[Adenine ribonucleotide biosynthesis, IMP => ADP,ATP (module M00049, complete in this genome)]
(1) IMP => N6-(1,2-Dicarboxyethyl)-AMP. GTP + IMP + L-Aspartate <=> GDP + Orthophosphate + N6-(1,2-Dicarboxyethyl)-AMP (R01135, EC 6.3.4.4). Catalysed by adenylosuccinate synthase: CH75_12325.
(2) N6-(1,2-Dicarboxyethyl)-AMP => AMP. N6-(1,2-Dicarboxyethyl)-AMP <=> Fumarate + AMP (R01083, EC 4.3.2.2). Catalysed by adenylosuccinate lyase: CH75_05615.
(3) AMP <=> ADP. ATP + AMP <=> 2 ADP (R00127, EC 2.7.4.3). Catalysed by adenylate kinase: CH75_22565.
(4) ADP <=> ATP. ATP + NDP <=> ADP + Nucleoside triphosphate (R00331, EC 2.7.4.6). Catalysed by nucleoside-diphosphate kinase: CH75_07385.

[Deoxyribonucleotide biosynthesis, ADP/GDP/CDP/UDP => dATP/dGTP/dCTP/dUTP (module M00053, complete in this genome)]
(1) ADP => dADP. dADP + Thioredoxin disulfide + H2O <=> Thioredoxin + ADP (R02017, EC 1.17.4.1). Catalysed by ribonucleoside-diphosphate reductase alpha chain: CH75_08820, CH75_21775, CH75_17465; ribonucleoside-diphosphate reductase beta chain: CH75_21765.
(2) dADP <=> dATP. ATP + dADP <=> ADP + dATP (R01137, EC 2.7.4.6). Catalysed by nucleoside-diphosphate kinase: CH75_07385.
(3) New starting compound: GDP => dGDP. dGDP + Thioredoxin disulfide + H2O <=> GDP + Thioredoxin (R02019, EC 1.17.4.1). Catalysed by ribonucleoside-diphosphate reductase alpha chain: CH75_08820, CH75_21775, CH75_17465; ribonucleoside-diphosphate reductase beta chain: CH75_21765.
(4) dGDP <=> dGTP. ATP + dGDP <=> ADP + dGTP (R01857, EC 2.7.4.6). Catalysed by nucleoside-diphosphate kinase: CH75_07385.
(5) New starting compound: CDP => dCDP. dCDP + Thioredoxin disulfide + H2O <=> Thioredoxin + CDP (R02024, EC 1.17.4.1). Catalysed by ribonucleoside-diphosphate reductase alpha chain: CH75_08820, CH75_21775, CH75_17465; ribonucleoside-diphosphate reductase beta chain: CH75_21765.
(6) dCDP => dCTP. ATP + dCDP <=> ADP + dCTP (R02326, EC 2.7.4.6). Catalysed by nucleoside-diphosphate kinase: CH75_07385.
(7) New starting compound: UDP => dUDP. dUDP + Thioredoxin disulfide + H2O <=> Thioredoxin + UDP (R02018, EC 1.17.4.1). Catalysed by ribonucleoside-diphosphate reductase alpha chain: CH75_08820, CH75_21775, CH75_17465; ribonucleoside-diphosphate reductase beta chain: CH75_21765.
(8) dUDP => dUTP. ATP + dUDP <=> ADP + dUTP (R02331, EC 2.7.4.6). Catalysed by nucleoside-diphosphate kinase: CH75_07385.

[Adenine ribonucleotide degradation, AMP => Urate (module M00958, partly present)]
(1) AMP => IMP. Reaction R00181. No gene is listed for this step.
(2) IMP => Inosine. IMP + H2O <=> Inosine + Orthophosphate (R01126, EC 3.1.3.5). Catalysed by 5'-nucleotidase: CH75_04480; 5'/3'-nucleotidase: CH75_11235.
(3) From the substrate of step 1: AMP => Adenosine. AMP + H2O <=> Adenosine + Orthophosphate (R00183, EC 3.1.3.5). Catalysed by 5'-nucleotidase: CH75_04480; 5'/3'-nucleotidase: CH75_11235.
(4) Adenosine => Inosine. Adenosine + H2O <=> Inosine + Ammonia (R01560, EC 3.5.4.4). Catalysed by purine-nucleoside/S-methyl-5'-thioadenosine phosphorylase / adenosine deaminase: CH75_15975.
(5) Inosine <=> Hypoxanthine. Inosine + Orthophosphate <=> Hypoxanthine + alpha-D-Ribose 1-phosphate (R01863, EC 2.4.2.1). Catalysed by purine-nucleoside/S-methyl-5'-thioadenosine phosphorylase / adenosine deaminase: CH75_15975.
(6) Hypoxanthine => Xanthine. Reaction R01768 or R01769. No gene is listed for this step.
(7) Xanthine => Urate. Reaction R02103 or R02107. No gene is listed for this step.

[Guanine ribonucleotide degradation, GMP => Urate (module M00959, partly present)]
(1) GMP => Guanosine. GMP + H2O <=> Guanosine + Orthophosphate (R01227, EC 3.1.3.5). Catalysed by 5'-nucleotidase: CH75_04480; 5'/3'-nucleotidase: CH75_11235.
(2) Guanosine <=> Guanine. Guanosine + Orthophosphate <=> Guanine + alpha-D-Ribose 1-phosphate (R02147, EC 2.4.2.1). Catalysed by purine-nucleoside/S-methyl-5'-thioadenosine phosphorylase / adenosine deaminase: CH75_15975.
(3) Guanine => Xanthine. Reaction R01676. No gene is listed for this step.
(4) Xanthine => Urate. Reaction R02103 or R02107. No gene is listed for this step.

[Further reactions]
D-Ribose 5-phosphate => 5-Phospho-alpha-D-ribose 1-diphosphate. ATP + D-Ribose 5-phosphate <=> AMP + 5-Phospho-alpha-D-ribose 1-diphosphate (R01049, EC 2.7.6.1). Catalysed by ribose-phosphate pyrophosphokinase: CH75_08780, CH75_09005, CH75_09525, CH75_14625.
1-(5'-Phosphoribosyl)-5-amino-4-imidazolecarboxamide <=> 5-Amino-4-imidazolecarboxyamide. 1-(5'-Phosphoribosyl)-5-amino-4-imidazolecarboxamide + Diphosphate <=> 5-Amino-4-imidazolecarboxyamide + 5-Phospho-alpha-D-ribose 1-diphosphate (R04378, EC 2.4.2.7). Catalysed by adenine phosphoribosyltransferase: CH75_01795.
AMP => Adenine. AMP + H2O <=> Adenine + D-Ribose 5-phosphate (R00182, EC 3.2.2.4). Catalysed by AMP nucleosidase: CH75_17035; pyrimidine/purine-5'-nucleotide nucleosidase: CH75_02580.
Hypoxanthine => IMP. IMP + Diphosphate <=> Hypoxanthine + 5-Phospho-alpha-D-ribose 1-diphosphate (R01132, EC 2.4.2.8). Catalysed by hypoxanthine phosphoribosyltransferase: CH75_10735.
dAMP <=> dADP. ATP + dAMP <=> ADP + dADP (R01547, EC 2.7.4.3). Catalysed by adenylate kinase: CH75_22565.
dAMP <=> Deoxyadenosine. dAMP + H2O <=> Deoxyadenosine + Orthophosphate (R02088, EC 3.1.3.5). Catalysed by 5'-nucleotidase: CH75_04480; 5'/3'-nucleotidase: CH75_11235.
AMP <=> Adenine. AMP + Diphosphate <=> Adenine + 5-Phospho-alpha-D-ribose 1-diphosphate (R00190, EC 2.4.2.7). Catalysed by adenine phosphoribosyltransferase: CH75_01795.
Adenosine <=> AMP. ATP + Adenosine <=> ADP + AMP (R00185, EC 2.7.1.20). Catalysed by adenosine kinase: CH75_22670.
Adenosine <=> Adenine. Adenosine + Orthophosphate <=> Adenine + alpha-D-Ribose 1-phosphate (R01561, EC 2.4.2.1). Catalysed by purine-nucleoside/S-methyl-5'-thioadenosine phosphorylase / adenosine deaminase: CH75_15975.
Xanthine => Xanthosine 5'-phosphate. Xanthosine 5'-phosphate + Diphosphate <=> Xanthine + 5-Phospho-alpha-D-ribose 1-diphosphate (R02142, EC 2.4.2.8). Catalysed by hypoxanthine phosphoribosyltransferase: CH75_10735.
Xanthosine 5'-phosphate => Xanthosine. Xanthosine 5'-phosphate + H2O <=> Xanthosine + Orthophosphate (R02719, EC 3.1.3.5). Catalysed by 5'-nucleotidase: CH75_04480; 5'/3'-nucleotidase: CH75_11235.
P1,P4-Bis(5'-adenosyl)tetraphosphate => ADP. P1,P4-Bis(5'-adenosyl)tetraphosphate + H2O <=> 2 ADP (R00125, EC 3.6.1.41). Catalysed by bis(5'-nucleosyl)-tetraphosphatase (symmetrical): CH75_16445.
ATP => AMP. ATP + H2O <=> AMP + Diphosphate (R00087, EC 3.6.1.9). Catalysed by nucleoside triphosphate diphosphatase: CH75_02235.
ATP => 3',5'-Cyclic AMP. ATP <=> 3',5'-Cyclic AMP + Diphosphate (R00089, EC 4.6.1.1). Catalysed by adenylate cyclase: CH75_10745.
Guanine => GMP. GMP + Diphosphate <=> Guanine + 5-Phospho-alpha-D-ribose 1-diphosphate (R01229, EC 2.4.2.8). Catalysed by hypoxanthine phosphoribosyltransferase: CH75_10735.
dGTP => dGMP. dGTP + H2O <=> dGMP + Diphosphate (R01855, EC 3.6.1.-). Catalysed by XTP/dITP diphosphohydrolase: CH75_23150, CH75_00065.
dGMP <=> Deoxyguanosine. dGMP + H2O <=> Deoxyguanosine + Orthophosphate (R01968, EC 3.1.3.5). Catalysed by 5'-nucleotidase: CH75_04480; 5'/3'-nucleotidase: CH75_11235.
dGMP <=> dGDP. ATP + dGMP <=> ADP + dGDP (R02090, EC 2.7.4.8). Catalysed by guanylate kinase: CH75_00080, CH75_23165.
N6-Succino-2-amino-2'-deoxyadenylate => dZMP. N6-Succino-2-amino-2'-deoxyadenylate <=> dZMP + Fumarate (R12851, EC 4.3.2.2). Catalysed by adenylosuccinate lyase: CH75_05615.
dZMP => dZDP. dZMP + ATP <=> dZDP + ADP (R12852, EC 2.7.4.8). Catalysed by guanylate kinase: CH75_00080, CH75_23165.
dZDP => dZTP. dZDP + ATP <=> dZTP + ADP (R12853, EC 2.7.4.6). Catalysed by nucleoside-diphosphate kinase: CH75_07385.
GTP => GMP. GTP + H2O <=> GMP + Diphosphate (R00426, EC 3.6.1.9). Catalysed by nucleoside triphosphate diphosphatase: CH75_02235.
GTP => Guanosine 3'-diphosphate 5'-triphosphate. ATP + GTP <=> AMP + Guanosine 3'-diphosphate 5'-triphosphate (R00429, EC 2.7.6.5). Catalysed by GTP pyrophosphokinase: relA (CH75_15685); GTP diphosphokinase / guanosine-3',5'-bis(diphosphate) 3'-diphosphatase: CH75_23205, CH75_00120.
Guanosine 3'-diphosphate 5'-triphosphate <=> Guanosine 3',5'-bis(diphosphate). Guanosine 3'-diphosphate 5'-triphosphate + H2O <=> Guanosine 3',5'-bis(diphosphate) + Orthophosphate (R03409, EC 3.6.1.11, 3.6.1.40). Catalysed by exopolyphosphatase / guanosine-5'-triphosphate,3'-diphosphate pyrophosphatase: CH75_04105.
Guanosine 3',5'-bis(diphosphate) <=> GDP. Guanosine 3',5'-bis(diphosphate) + H2O <=> GDP + Diphosphate (R00336, EC 3.1.7.2). Catalysed by GTP diphosphokinase / guanosine-3',5'-bis(diphosphate) 3'-diphosphatase: CH75_23205, CH75_00120.
GTP => 3',5'-Cyclic GMP. GTP <=> 3',5'-Cyclic GMP + Diphosphate (R00434, EC 4.6.1.1). Catalysed by adenylate cyclase: CH75_10745.
IDP <=> ITP. ATP + IDP <=> ADP + ITP (R00722, EC 2.7.4.6). Catalysed by nucleoside-diphosphate kinase: CH75_07385.
ITP => IMP. ITP + H2O <=> IMP + Diphosphate (R00720, EC 3.6.1.66). Catalysed by XTP/dITP diphosphohydrolase: CH75_23150, CH75_00065; nucleoside triphosphate diphosphatase: CH75_02235.
ADP-ribose => D-Ribose 5-phosphate. ADP-ribose + H2O <=> AMP + D-Ribose 5-phosphate (R01054, EC 3.6.1.13, 3.6.1.-). Catalysed by ADP-ribose diphosphatase: CH75_14805; ADP compounds hydrolase: CH75_02225.
alpha-D-Ribose 1-phosphate <=> D-Ribose 5-phosphate (R01057, EC 5.4.2.2). Catalysed by phosphoglucomutase: CH75_10100; phosphomannomutase / phosphoglucomutase: CH75_24085, CH75_01005, CH75_20820.
XTP => Xanthosine 5'-phosphate. XTP + H2O <=> Xanthosine 5'-phosphate + Diphosphate (R02720, EC 3.6.1.66). Catalysed by XTP/dITP diphosphohydrolase: CH75_23150, CH75_00065.
dIDP <=> dITP. ATP + dIDP <=> ADP + dITP (R03530, EC 2.7.4.6). Catalysed by nucleoside-diphosphate kinase: CH75_07385.
dITP => 2'-Deoxyinosine 5'-phosphate. dITP + H2O <=> 2'-Deoxyinosine 5'-phosphate + Diphosphate (R03531, EC 3.6.1.66). Catalysed by XTP/dITP diphosphohydrolase: CH75_23150, CH75_00065.
2',3'-Cyclic AMP => 3'-AMP. 2',3'-Cyclic AMP + H2O <=> 3'-AMP (R03537, EC 3.1.4.16). Catalysed by 2',3'-cyclic-nucleotide 2'-phosphodiesterase / 3'-nucleotidase: CH75_21250.
3'-AMP => Adenosine. 3'-AMP + H2O <=> Adenosine + Orthophosphate (R01562, EC 3.1.3.6). Catalysed by 2',3'-cyclic-nucleotide 2'-phosphodiesterase / 3'-nucleotidase: CH75_21250; 5'/3'-nucleotidase: CH75_11235.
2',3'-Cyclic GMP => Guanosine 3'-phosphate. 2',3'-Cyclic GMP + H2O <=> Guanosine 3'-phosphate (R05135, EC 3.1.4.16). Catalysed by 2',3'-cyclic-nucleotide 2'-phosphodiesterase / 3'-nucleotidase: CH75_21250.
Guanosine 3'-phosphate => Guanosine. Guanosine 3'-phosphate + H2O <=> Guanosine + Orthophosphate (R02148, EC 3.1.3.6). Catalysed by 2',3'-cyclic-nucleotide 2'-phosphodiesterase / 3'-nucleotidase: CH75_21250; 5'/3'-nucleotidase: CH75_11235.
Sulfate => Adenylyl sulfate. ATP + Sulfate <=> Diphosphate + Adenylyl sulfate (R00529, EC 2.7.7.4). Catalysed by bifunctional enzyme CysN/CysC: CH75_24270, CH75_01190; sulfate adenylyltransferase: CH75_05585.
Adenylyl sulfate => 3'-Phosphoadenylyl sulfate. ATP + Adenylyl sulfate <=> ADP + 3'-Phosphoadenylyl sulfate (R00509, EC 2.7.1.25). Catalysed by bifunctional enzyme CysN/CysC: CH75_24270, CH75_01190.

[Modules complete in this genome]
De novo purine biosynthesis, PRPP + glutamine => IMP (M00048)
Adenine ribonucleotide biosynthesis, IMP => ADP,ATP (M00049)
Guanine ribonucleotide biosynthesis, IMP => GDP,GTP (M00050)
Deoxyribonucleotide biosynthesis, ADP/GDP/CDP/UDP => dATP/dGTP/dCTP/dUTP (M00053)
PRPP biosynthesis, ribose-5P => PRPP (M00005)
